Betaine biosynthesis via choline pathway in Pontibaca methylaminivorans

Class: Amine and polyamine biosynthesis. Proteins placed by automatic annotation (unreviewed entries).

Sub-pathway: betaine aldehyde from choline (cytochrome c reductase route)
Step 1 of 1: choline dehydrogenase (EC 1.1.99.1). Genes: SAMN05421849_1158 (A0A1R3WN29)
  choline + A = betaine aldehyde + AH2 [RHEA:17433]

Sub-pathway: betaine from betaine aldehyde
Step 1 of 1: betaine-aldehyde dehydrogenase (EC 1.2.1.8). Genes: betB (SAMN05421849_0609, A0A1R3WFX2)
  betaine aldehyde + NAD(+) + H2O = glycine betaine + NADH + 2 H(+) [RHEA:15305]

Not placed at a step:
Other members. Genes: betI (SAMN05421849_1160, A0A1R3WMV9)
